Menaquinone biosynthesis in Biostraticola tofi

Class: Quinol/quinone metabolism. Proteins placed by automatic annotation (unreviewed entries).

Sub-pathway: menaquinol from 1,4-dihydroxy-2-naphthoate
Step 1 of 2: 1,4-dihydroxy-2-naphthoate polyprenyltransferase (EC 2.5.1.74). Genes: menA (EDC52_10925, A0A4V2W3V2)
  an all-trans-polyprenyl diphosphate + 1,4-dihydroxy-2-naphthoate + H(+) = a 2-demethylmenaquinol + CO2 + diphosphate [RHEA:26478]
Step 2 of 2: demethylmenaquinone methyltransferase (EC 2.1.1.163); 2-methoxy-6-polyprenyl-1,4-benzoquinol methylase (EC 2.1.1.201). Genes: ubiE (EDC52_105248, A0A4R3YRP2)
  a 2-demethylmenaquinol + S-adenosyl-L-methionine = a menaquinol + S-adenosyl-L-homocysteine + H(+) [RHEA:42640]
  a 2-methoxy-6-(all-trans-polyprenyl)benzene-1,4-diol + S-adenosyl-L-methionine = a 5-methoxy-2-methyl-3-(all-trans-polyprenyl)benzene-1,4-diol + S-adenosyl-L-homocysteine + H(+) [RHEA:28286]

Not placed at a step:
Member: o-succinylbenzoate synthase (EC 4.2.1.113). Genes: menC (EDC52_101649, A0A4R3Z8B0)
  (1R,6R)-6-hydroxy-2-succinyl-cyclohexa-2,4-diene-1-carboxylate = 2-succinylbenzoate + H2O [RHEA:10196]
Member: 2-succinyl-5-enolpyruvyl-6-hydroxy-3-cyclohexene-1-carboxylic-acid synthase (EC 2.2.1.9). Genes: menD (EDC52_101652, A0A4R3Z527)
  isochorismate + 2-oxoglutarate + H(+) = 5-enolpyruvoyl-6-hydroxy-2-succinyl-cyclohex-3-ene-1-carboxylate + CO2 [RHEA:25593]
Member: 2-succinyl-6-hydroxy-2,4-cyclohexadiene-1-carboxylate synthase (EC 4.2.99.20). Genes: menH (EDC52_101651, A0A4R3Z3C2)
  5-enolpyruvoyl-6-hydroxy-2-succinyl-cyclohex-3-ene-1-carboxylate = (1R,6R)-6-hydroxy-2-succinyl-cyclohexa-2,4-diene-1-carboxylate + pyruvate [RHEA:25597]
Member: 1,4-dihydroxy-2-naphthoyl-CoA synthase (EC 4.1.3.36). Genes: menB (EDC52_101650, A0A4R3Z7U8)
  2-succinylbenzoyl-CoA + H(+) = 1,4-dihydroxy-2-naphthoyl-CoA + H2O [RHEA:26562]
